Iron-sulfur cluster biosynthesis in Bondarzewia mesenterica

Class: Cofactor biosynthesis. Proteins placed by automatic annotation (unreviewed entries).

Other members. Genes: EW146_g1143 (A0A4S4M4S4)
